Pathway: Biosynthesis of ansamycins - Streptomyces gilvosporeus
KEGG pathway sgv01051
Organism: Streptomyces gilvosporeus (Prokaryotes > Bacteria > Actinomycetota > Streptomyces)
Projected from a reference pathway through KEGG orthologs, so not all of it need apply to this organism.
Class: Metabolism > Metabolism of terpenoids and polyketides

[Reactions]
- Aminofructose 6-phosphate => Iminoerythrose 4-phosphate. Aminofructose 6-phosphate + D-Ribose 5-phosphate <=> Iminoerythrose 4-phosphate + Sedoheptulose 7-phosphate (R06590, EC 2.2.1.1). Catalysed by transketolase: B1H19_11610.

[Other genes on the map]
- B1H19_04880: hypothetical protein [K16022]
